# ORGLA08G0004900 targets

Organism: Oryza glaberrima
Source: PlantRegMap
Method: promoter motif matches that lie in conserved elements or pass the FunTFBS conservation filter

Targets with a functional binding site (FunTFBS) (16):
EPlOGLG00000005269, EPlOGLG00000005524, EPlOGLG00000020815, EPlOGLG00000021237, EPlOGLG00000024574, EPlOGLG00000027038, EPlOGLG00000039064, EPlOGLG00000040633, ORGLA02G0260100, ORGLA03G0328200, ORGLA04G0123300, ORGLA09G0098900, ORGLA10G0043200, ORGLA11G0027600, ORGLA11G0190700, ORGLA11G0219800

Targets with a motif in a conserved element (77):
EPlOGLG00000001440, EPlOGLG00000001619, EPlOGLG00000004330, EPlOGLG00000005324, EPlOGLG00000007954, EPlOGLG00000009150, EPlOGLG00000014578, EPlOGLG00000015615, EPlOGLG00000017065, EPlOGLG00000017066, EPlOGLG00000017723, EPlOGLG00000018832, EPlOGLG00000019324, EPlOGLG00000019842, EPlOGLG00000020107, EPlOGLG00000020331, EPlOGLG00000020494, EPlOGLG00000020799, EPlOGLG00000021116, EPlOGLG00000021291, EPlOGLG00000021936, EPlOGLG00000025502, EPlOGLG00000025888, EPlOGLG00000026008, EPlOGLG00000026562,
EPlOGLG00000027267, EPlOGLG00000027725, EPlOGLG00000029091, EPlOGLG00000032194, EPlOGLG00000032805, EPlOGLG00000035136, EPlOGLG00000039545, EPlOGLG00000039754, EPlOGLG00000040955, EPlOGLG00000041126, ORGLA01G0154000, ORGLA01G0189500, ORGLA01G0194100, ORGLA01G0194800, ORGLA01G0214900, ORGLA01G0362100, ORGLA02G0017500, ORGLA02G0017600, ORGLA02G0064700, ORGLA02G0215800, ORGLA02G0217200, ORGLA03G0011100, ORGLA03G0032900, ORGLA03G0290600, ORGLA04G0143900,
ORGLA04G0220200, ORGLA04G0223600, ORGLA04G0234300, ORGLA04G0255200, ORGLA05G0044100, ORGLA05G0122100, ORGLA06G0159800, ORGLA07G0130000, ORGLA07G0164700, ORGLA07G0195600, ORGLA08G0076900, ORGLA08G0153800, ORGLA08G0167200, ORGLA08G0188400, ORGLA09G0184200, ORGLA10G0048100, ORGLA10G0081500, ORGLA10G0098700, ORGLA10G0111800, ORGLA10G0125700, ORGLA10G0144500, ORGLA11G0034300, ORGLA11G0104800, ORGLA12G0105700, ORGLA12G0109800,
ORGLA12G0152100, ORGLA12G0192900
